Organism: Oryza punctata
Source: OpunctataCyc enzyme list, placed on PMN pathways by enzyme name (computationally predicted pathway/genome database)

Reaction steps:
1. S-adenosyl-L-methionine + chloride => S-adenosyl-L-homocysteine + methyl chloride (EC 2.1.1.165)
   no enzyme is linked to this step in the database
2. S-adenosyl-L-methionine + iodide => S-adenosyl-L-homocysteine + methyl iodide (EC 2.1.1.165)
   enzyme: halide ion methyltransferase, encoded by OPUNC06G03390
3. S-adenosyl-L-methionine + bromide => S-adenosyl-L-homocysteine + methyl bromide (EC 2.1.1.165)
   no enzyme is linked to this step in the database
   follows step 1

Genes (1): OPUNC06G03390

The pathway described above is: methylhalides biosynthesis (plants)

Identifier: PWY-6730
Synonyms: biogenesis of methylhalides (plants)
Pathway class: Other Biosynthesis
Evidence in the reference record: computational

Summary (from the reference record of this pathway):
In recent years the destruction of the ozone layer due to the action of halogen radicals and its negative effects on earth has occupied scientific and popular imagination. Methyl halides from biogenic emissions are the main transporters of halogen radicals from the atmosphere to stratosphere. Of the halides, methyl chloride is the most abundant and is released from specific fungi and plants and by the burning of biomass. methyl bromide, which was extensively used as a soil fumigant and is known to strongly deplete stratospheric ozone, has been prohibited in recent times, but is produced by some marine organisms. methyl iodide has lesser half life that methyl chloride and methyl bromide but is known to affect the formation of marine aerosol formation and cloud condensation nuclei [PMID 10508052]. The anthropogenic, marine and terrestrial biogenic sources of halides are known [PMID 11791711, 10508052], but the mechanisms of biosynthesis are poorly understood. The enzymes involved are halide ion methyltransferase (HMT) and halide/thiol methyltransferase (HTMT). Several flowering plant families are involved in the formation of methyl halides [PMID 2371563, 7721844].
